# galectin
Organism: Drosophila melanogaster

Receptors in cell-cell communication lists:
- Eaat1: listed by FlyPhoneDB2; other; moderate rank; prediction
- mew (Integrin alpha-PS1): listed by FlyPhoneDB2; other; moderate rank; prediction
- uif: listed by FlyPhoneDB2; other; moderate rank; prediction